A KEGG organism pathway
Organism: Haematospirillum jordaniae (Prokaryotes > Bacteria > Alphaproteobacteria > Haematospirillum)
Genes are placed on KEGG's reference pathway by orthology. The organism may not use every step.

Reactions
- D-Tagatose 6-phosphate <=> D-Tagatose 1,6-bisphosphate. D-Tagatose 6-phosphate + ATP <=> D-Tagatose 1,6-bisphosphate + ADP (R03236, EC 2.7.1.11). Catalysed by ATP-dependent phosphofructokinase / diphosphate-dependent phosphofructokinase: AY555_07685.
- alpha-D-Glucose <=> alpha-D-Glucose 6-phosphate. ATP + alpha-D-Glucose <=> ADP + alpha-D-Glucose 6-phosphate (R01786, EC 2.7.1.2). Catalysed by glucokinase: AY555_09940.
- D-Glucose 1-phosphate <=> UDP-glucose. UTP + D-Glucose 1-phosphate <=> Diphosphate + UDP-glucose (R00289, EC 2.7.7.9). Catalysed by UTP--glucose-1-phosphate uridylyltransferase: AY555_00690.
- D-Glucose 1-phosphate <=> alpha-D-Glucose 6-phosphate (R00959, EC 5.4.2.2). Catalysed by phosphoglucomutase: AY555_00680.

The pathway described above: Galactose metabolism - Haematospirillum jordaniae
KEGG pathway hjo00052
Class: Metabolism > Carbohydrate metabolism
